Organism: Homo sapiens

Predicted complexes listed under this subunit:
1. TSPYL6, [this subunit] [hu.MAP2]
2. C3orf49, [this subunit] [hu.MAP3]
3. TSPYL6, TSPYL1, [this subunit] [hu.MAP2]

Subunit: TSPYL2